A KEGG organism pathway
Organism: Pseudonocardia alni (Prokaryotes > Bacteria > Actinomycetota > Pseudonocardia)
The steps and any description are KEGG's general ones. This genome's genes are matched to them by orthology.
Only part of this genome's gene assignments is listed here.

[Reactions]
- 3-Amino-4-hydroxybenzoate => 3-Amino-2,4-dihydroxybenzoate. 3-Amino-4-hydroxybenzoate + NADPH + H+ + Oxygen <=> 3-Amino-2,4-dihydroxybenzoate + NADP+ + H2O (R12912, EC 1.14.13.249). Catalysed by 3-amino-4-hydroxybenzoate 2-monooxygenase: PaSha_01090.
- O-Phospho-L-serine => N-[(2S)-2-Amino-2-carboxyethyl]-L-glutamate. O-Phospho-L-serine + L-Glutamate <=> N-[(2S)-2-Amino-2-carboxyethyl]-L-glutamate + Orthophosphate (R11705, EC 2.5.1.140). Catalysed by N-(2-amino-2-carboxyethyl)-L-glutamate synthase: sbnA (PaSha_21555).

The pathway described above: Biosynthesis of various antibiotics - Pseudonocardia alni
KEGG pathway palq00998
Class: Metabolism > Biosynthesis of other secondary metabolites
